Organism: Viridothelium virens. Proteins placed by automatic annotation (unreviewed entries).

Member: UDP-N-acetylglucosamine--dolichyl-phosphate N-acetylglucosaminephosphotransferase (EC 2.7.8.15). Genes: EV356DRAFT_521955 (A0A6A6HGM5)
  a di-trans,poly-cis-dolichyl phosphate + UDP-N-acetyl-alpha-D-glucosamine = an N-acetyl-alpha-D-glucosaminyl-diphospho-di-trans,poly-cis-dolichol + UMP [RHEA:13289]
Member: dolichyldiphosphatase (EC 3.6.1.43). Genes: EV356DRAFT_529312 (A0A6A6HKA9)
  a di-trans,poly-cis-dolichyl diphosphate + H2O = a di-trans,poly-cis-dolichyl phosphate + phosphate + H(+) [RHEA:14385]
Member: dolichyl-phosphate-mannose--protein mannosyltransferase (EC 2.4.1.109). Genes: EV356DRAFT_557514 (A0A6A6HJ30), EV356DRAFT_307774 (A0A6A6HJU9)
  a di-trans,poly-cis-dolichyl beta-D-mannosyl phosphate + L-seryl-[protein] = 3-O-(alpha-D-mannosyl)-L-seryl-[protein] + a di-trans,poly-cis-dolichyl phosphate + H(+) [RHEA:17377]
  a di-trans,poly-cis-dolichyl beta-D-mannosyl phosphate + L-threonyl-[protein] = 3-O-(alpha-D-mannosyl)-L-threonyl-[protein] + a di-trans,poly-cis-dolichyl phosphate + H(+) [RHEA:53396]
Member: dolichyl-phosphate beta-D-mannosyltransferase (EC 2.4.1.83). Genes: EV356DRAFT_481667 (A0A6A6HFZ6)
  a di-trans,poly-cis-dolichyl phosphate + GDP-alpha-D-mannose = a di-trans,poly-cis-dolichyl beta-D-mannosyl phosphate + GDP [RHEA:21184]
Member: dolichyl-diphosphooligosaccharide--protein glycotransferase (EC 2.4.99.18). Genes: EV356DRAFT_479809 (A0A6A6HJ57)
  a di-trans,poly-cis-dolichyl diphosphooligosaccharide + L-asparaginyl-[protein] = N(4)-(oligosaccharide-(1->4)-N-acetyl-beta-D-glucosaminyl-(1->4)-N-acetyl-beta-D-glucosaminyl)-L-asparaginyl-[protein] + a di-trans,poly-cis-dolichyl diphosphate + H(+) [RHEA:22980]
Member: GDP-Man:Man1GlcNAc2-PP-dolichol alpha-1,3-mannosyltransferase (EC 2.4.1.132); GDP-Man:Man2GlcNAc2-PP-dolichol alpha-1,6-mannosyltransferase (EC 2.4.1.257). Genes: EV356DRAFT_477412 (A0A6A6HQB0)
  a beta-D-Man-(1->4)-beta-D-GlcNAc-(1->4)-alpha-D-GlcNAc-diphospho-di-trans,poly-cis-dolichol + GDP-alpha-D-mannose = an alpha-D-Man-(1->3)-beta-D-Man-(1->4)-beta-D-GlcNAc-(1->4)-alpha-D-GlcNAc-diphospho-di-trans,poly-cis-dolichol + GDP + H(+) [RHEA:29515]
  an alpha-D-Man-(1->3)-beta-D-Man-(1->4)-beta-D-GlcNAc-(1->4)-alpha-D-GlcNAc-diphospho-di-trans,poly-cis-dolichol + GDP-alpha-D-mannose = an alpha-D-Man-(1->3)-[alpha-D-Man-(1->6)]-beta-D-Man-(1->4)-beta-D-GlcNAc-(1->4)-alpha-D-GlcNAc-diphospho-di-trans,poly-cis-dolichol + GDP + H(+) [RHEA:29519]
Member: GDP-Man:Man3GlcNAc2-PP-dolichol alpha-1,2-mannosyltransferase (EC 2.4.1.131). Genes: EV356DRAFT_580888 (A0A6A6GUJ2)
  an alpha-D-Man-(1->3)-[alpha-D-Man-(1->6)]-beta-D-Man-(1->4)-beta-D-GlcNAc-(1->4)-alpha-D-GlcNAc-diphospho-di-trans,poly-cis-dolichol + 2 GDP-alpha-D-mannose = an alpha-D-Man-(1->2)-alpha-D-Man-(1->2)-alpha-D-Man-(1->3)-[alpha-D-Man-(1->6)]-beta-D-Man-(1->4)-beta-D-GlcNAc-(1->4)-alpha-D-GlcNAc-diphospho-di-trans,poly-cis-dolichol + 2 GDP + 2 H(+) [RHEA:29523]
Member: dolichyl-P-Man:Man7GlcNAc2-PP-dolichol alpha-1,6-mannosyltransferase (EC 2.4.1.260). Genes: EV356DRAFT_544592 (A0A6A6HB29)
  an alpha-D-Man-(1->2)-alpha-D-Man-(1->2)-alpha-D-Man-(1->3)-[alpha-D-Man-(1->2)-alpha-D-Man-(1->3)-alpha-D-Man-(1->6)]-beta-D-Man-(1->4)-beta-D-GlcNAc-(1->4)-alpha-D-GlcNAc-diphospho-di-trans,poly-cis-dolichol + a di-trans,poly-cis-dolichyl beta-D-mannosyl phosphate = an alpha-D-Man-(1->2)-alpha-D-Man-(1->2)-alpha-D-Man-(1->3)-[alpha-D-Man-(1->2)-alpha-D-Man-(1->3)-[alpha-D-Man-(1->6)]-alpha-D-Man-(1->6)]-beta-D-Man-(1->4)-beta-D-GlcNAc-(1->4)-alpha-D-GlcNAc-diphospho-di-trans,poly-cis-dolichol + a di-trans,poly-cis-dolichyl phosphate + H(+) [RHEA:29535]
Member: dolichyl-P-Glc:Glc2Man9GlcNAc2-PP-dolichol alpha-1,2-glucosyltransferase (EC 2.4.1.256). Genes: EV356DRAFT_559624 (A0A6A6H745)
  an alpha-D-Glc-(1->3)-alpha-D-Glc-(1->3)-alpha-D-Man-(1->2)-alpha-D-Man-(1->2)-alpha-D-Man-(1->3)-[alpha-D-Man-(1->2)-alpha-D-Man-(1->3)-[alpha-D-Man-(1->2)-alpha-D-Man-(1->6)]-alpha-D-Man-(1->6)]-beta-D-Man-(1->4)-beta-D-GlcNAc-(1->4)-alpha-D-GlcNAc-diphospho-di-trans,poly-cis-dolichol + a di-trans,poly-cis-dolichyl beta-D-glucosyl phosphate = a alpha-D-Glc-(1->2)-alpha-D-Glc-(1->3)-alpha-D-Glc-(1->3)-alpha-D-Man-(1->2)-alpha-D-Man-(1->2)-alpha-D-Man-(1->3)-[alpha-D-Man-(1->2)-alpha-D-Man-(1->3)-[alpha-D-Man-(1->2)-alpha-D-Man-(1->6)]-alpha-D-Man-(1->6)]-beta-D-Man-(1->4)-beta-D-GlcNAc-(1->4)-alpha-D-GlcNAc-diphospho-di-trans,poly-cis-dolichol + a di-trans,poly-cis-dolichyl phosphate + H(+) [RHEA:29543]
Member: dolichyl-P-Glc:Glc1Man9GlcNAc2-PP-dolichol alpha-1,3-glucosyltransferase (EC 2.4.1.265). Genes: EV356DRAFT_444382 (A0A6A6HCB3)
  an alpha-D-Glc-(1->3)-alpha-D-Man-(1->2)-alpha-D-Man-(1->2)-alpha-D-Man-(1->3)-[alpha-D-Man-(1->2)-alpha-D-Man-(1->3)-[alpha-D-Man-(1->2)-alpha-D-Man-(1->6)]-alpha-D-Man-(1->6)]-beta-D-Man-(1->4)-beta-D-GlcNAc-(1->4)-alpha-D-GlcNAc-diphospho-di-trans,poly-cis-dolichol + a di-trans,poly-cis-dolichyl beta-D-glucosyl phosphate = an alpha-D-Glc-(1->3)-alpha-D-Glc-(1->3)-alpha-D-Man-(1->2)-alpha-D-Man-(1->2)-alpha-D-Man-(1->3)-[alpha-D-Man-(1->2)-alpha-D-Man-(1->3)-[alpha-D-Man-(1->2)-alpha-D-Man-(1->6)]-alpha-D-Man-(1->6)]-beta-D-Man-(1->4)-beta-D-GlcNAc-(1->4)-alpha-D-GlcNAc-diphospho-di-trans,poly-cis-dolichol + a di-trans,poly-cis-dolichyl phosphate + H(+) [RHEA:31307]
Member: ditrans,polycis-polyprenyl diphosphate synthase [(2E,6E)-farnesyl diphosphate specific] (EC 2.5.1.87). Genes: EV356DRAFT_440995 (A0A6A6HJ08)
  n isopentenyl diphosphate + (2E,6E)-farnesyl diphosphate = a di-trans,poly-cis-polyprenyl diphosphate + n diphosphate [RHEA:53008]
Member: dolichyl-phosphate-mannose--protein mannosyltransferase (EC 2.4.1.109). Genes: EV356DRAFT_445256 (A0A6A6HBV7)
  a di-trans,poly-cis-dolichyl beta-D-mannosyl phosphate + L-threonyl-[protein] = 3-O-(alpha-D-mannosyl)-L-threonyl-[protein] + a di-trans,poly-cis-dolichyl phosphate + H(+) [RHEA:53396]
  a di-trans,poly-cis-dolichyl beta-D-mannosyl phosphate + L-seryl-[protein] = 3-O-(alpha-D-mannosyl)-L-seryl-[protein] + a di-trans,poly-cis-dolichyl phosphate + H(+) [RHEA:17377]
Member: mannosyl-oligosaccharide 1,2-alpha-mannosidase (EC 3.2.1.113). Genes: EV356DRAFT_499133 (A0A6A6HEM3), EV356DRAFT_557750 (A0A6A6HI83)
  N(4)-(alpha-D-Man-(1->2)-alpha-D-Man-(1->2)-alpha-D-Man-(1->3)-[alpha-D-Man-(1->2)-alpha-D-Man-(1->3)-[alpha-D-Man-(1->2)-alpha-D-Man-(1->6)]-alpha-D-Man-(1->6)]-beta-D-Man-(1->4)-beta-D-GlcNAc-(1->4)-beta-D-GlcNAc)-L-asparaginyl-[protein] (N-glucan mannose isomer 9A1,2,3B1,2,3) + 4 H2O = N(4)-(alpha-D-Man-(1->3)-[alpha-D-Man-(1->3)-[alpha-D-Man-(1->6)]-alpha-D-Man-(1->6)]-beta-D-Man-(1->4)-beta-D-GlcNAc-(1->4)-beta-D-GlcNAc)-L-asparaginyl-[protein] (N-glucan mannose isomer 5A1,2) + 4 beta-D-mannose [RHEA:56008]
  N(4)-(alpha-D-Man-(1->2)-alpha-D-Man-(1->2)-alpha-D-Man-(1->3)-[alpha-D-Man-(1->3)-[alpha-D-Man-(1->2)-alpha-D-Man-(1->6)]-alpha-D-Man-(1->6)]-beta-D-Man-(1->4)-beta-D-GlcNAc-(1->4)-beta-D-GlcNAc)-L-asparaginyl-[protein] (N-glucan mannose isomer 8A1,2,3B1,3) + 3 H2O = N(4)-(alpha-D-Man-(1->3)-[alpha-D-Man-(1->3)-[alpha-D-Man-(1->6)]-alpha-D-Man-(1->6)]-beta-D-Man-(1->4)-beta-D-GlcNAc-(1->4)-beta-D-GlcNAc)-L-asparaginyl-[protein] (N-glucan mannose isomer 5A1,2) + 3 beta-D-mannose [RHEA:56028]
Member: mannosyl-oligosaccharide 1,2-alpha-mannosidase (EC 3.2.1.113). Genes: EV356DRAFT_581361 (A0A6A6GSW0), EV356DRAFT_448537 (A0A6A6H5N1)
  N(4)-(alpha-D-Man-(1->2)-alpha-D-Man-(1->2)-alpha-D-Man-(1->3)-[alpha-D-Man-(1->3)-[alpha-D-Man-(1->2)-alpha-D-Man-(1->6)]-alpha-D-Man-(1->6)]-beta-D-Man-(1->4)-beta-D-GlcNAc-(1->4)-beta-D-GlcNAc)-L-asparaginyl-[protein] (N-glucan mannose isomer 8A1,2,3B1,3) + 3 H2O = N(4)-(alpha-D-Man-(1->3)-[alpha-D-Man-(1->3)-[alpha-D-Man-(1->6)]-alpha-D-Man-(1->6)]-beta-D-Man-(1->4)-beta-D-GlcNAc-(1->4)-beta-D-GlcNAc)-L-asparaginyl-[protein] (N-glucan mannose isomer 5A1,2) + 3 beta-D-mannose [RHEA:56028]
  N(4)-(alpha-D-Man-(1->2)-alpha-D-Man-(1->2)-alpha-D-Man-(1->3)-[alpha-D-Man-(1->2)-alpha-D-Man-(1->3)-[alpha-D-Man-(1->2)-alpha-D-Man-(1->6)]-alpha-D-Man-(1->6)]-beta-D-Man-(1->4)-beta-D-GlcNAc-(1->4)-beta-D-GlcNAc)-L-asparaginyl-[protein] (N-glucan mannose isomer 9A1,2,3B1,2,3) + 4 H2O = N(4)-(alpha-D-Man-(1->3)-[alpha-D-Man-(1->3)-[alpha-D-Man-(1->6)]-alpha-D-Man-(1->6)]-beta-D-Man-(1->4)-beta-D-GlcNAc-(1->4)-beta-D-GlcNAc)-L-asparaginyl-[protein] (N-glucan mannose isomer 5A1,2) + 4 beta-D-mannose [RHEA:56008]
Member: polyprenal reductase (EC 1.3.1.94). Genes: EV356DRAFT_296749 (A0A6A6H0E9)
  a di-trans,poly-cis-dolichal + NADP(+) = a di-trans,poly-cis-polyprenal + NADPH + H(+) [RHEA:80727]
Other members. Genes: EV356DRAFT_493818 (A0A6A6GUD1), EV356DRAFT_455513 (A0A6A6GV65), EV356DRAFT_561894 (A0A6A6GW05), EV356DRAFT_526870 (A0A6A6GXC1), EV356DRAFT_570312 (A0A6A6GY65), EV356DRAFT_505671 (A0A6A6H2F9), EV356DRAFT_534633 (A0A6A6H2W7), EV356DRAFT_254197 (A0A6A6H2Z2), EV356DRAFT_469566 (A0A6A6H3G1), EV356DRAFT_467244 (A0A6A6H7J5), EV356DRAFT_502675 (A0A6A6H7Q9), EV356DRAFT_446635 (A0A6A6H950), EV356DRAFT_498345 (A0A6A6HFW6), EV356DRAFT_509867 (A0A6A6HIT0), EV356DRAFT_479913 (A0A6A6HKQ1), EV356DRAFT_572279 (A0A6A6HPJ2)

Pathway: protein glycosylation (protein modification) in Viridothelium virens.
